Pathway: Pentose and glucuronate interconversions - Thalassolituus hydrocarboniclasticus
KEGG pathway twan00040
Organism: Thalassolituus hydrocarboniclasticus (Prokaryotes > Bacteria > other Gammaproteobacteria > Thalassolituus)
Genes are placed on KEGG's reference pathway by orthology. The organism may not use every step.
Only part of this genome's gene assignments is listed here.
Class: Metabolism > Carbohydrate metabolism

Reactions:
- D-Glucose 1-phosphate => UDP-glucose. UTP + D-Glucose 1-phosphate <=> Diphosphate + UDP-glucose (R00289, EC 2.7.7.9). Catalysed by UTP--glucose-1-phosphate uridylyltransferase: galU (HUF19_11195).
- D-Ribulose 5-phosphate <=> D-Xylulose 5-phosphate (R01529, EC 5.1.3.1). Catalysed by ribulose-phosphate 3-epimerase: rpe (HUF19_04200).
